phosphate acquisition

Organism: Zea mays CML322
Source: MaizeGDB_E2P2_CML322 E2P2 pathway table (computationally predicted pathway/genome database)

Identifier: PWY-6348
Pathway class: Phosphorus Compound Metabolism
Evidence in the reference record: computational

Summary (from the reference record of this pathway):
General Background Plant growth and development requires macro and micronutrients, some of which are available only from external sources like the soil in which they grow. Phosphorous is one such essential macronutrient, it is usually absorbed and utilized by the plants in the form of phosphate (also known as inorganic phosphate, or Pi) [PMID 18713395]. Many soils are deficient in phosphate, leading to phosphate starvation for plants growing in them. Plants develop several strategies to overcome phosphate limitation, including morphological, biochemical and physiological responses to enhance the acquisition of this vital macronutrient. These combined responses enhance the chances of plants to survive the prospects of phosphate starvation. Due to continous leaching, ancient soils are known to become limited in the availability of phosphate. Once absorbed, the phosphate is utilized inside the cells at optimum cellular concentration for the various developmental and biochemical processes. Phosphate acquisition is a complicated process and has various modified routes. The phosphate homeostasis is maintained by acquisition, limited consumption and effective recycling, when the supply and demand is not equitable. The molecular basis for these strategies is being studied in a number of species [PMID 19168668]. The Gulf Ryegrass is an ideal model plant as it hyperaccumulates phosphate utilizing multiple acquisition and mobilization systems under varying phosphate regimes [PMID 1882180]. In some plants the chief enzymes that partcipate in the transport and recycling of phosphate are developmentally regulated [PMID 12021284]. About This Pathway The Purple Acid Phosphatases (PAP's) are said to play a role in phosphate salvaging when cells are depleted or starved of phosphate and under oxidative stress. Thus PAP's are crucial for the cellular metabolism and energy transduction processes. PAP's have also been isolated from mammalian and fungal sources, although the physiological function of these enzymes has yet to be established [PMID 10510276]. Genes encoding such enzymes are also present in some bacteria, including cyanobacteria, but their role is not clear. It has been suggested that they prevent damage caused by generated by invaded host cells (mycobacteria) or by the light-harvesting complex (cyanobacteria) [PMID 11024303]. However, the enzyme of Burkholderia cenocepacia J2315 is induced by lack of phosphate and excreted from the cell, suggesting it may be involved in phosphate acquisition [PMID 19376213]. The PAP enzymes may exist in two forms: the inactive purple form, where the redox-active iron is in the ferric state, and the active pink form, where the iron is reduced to the ferrous state.The PAP's are expressed in a tissue specific manner and often exist as isozymes [PMID 16244908, 15375722]. The isozymes exhibit variation in molecular structure, substrate specficity and localization. Some PAP's, such as alkaline peroxidase / purple acid phosphatase from Solanum lycopersicum, are multifunctional enzymes that have both a purple acid phosphatase and an alkaline peroxidase function. These enzymes are hypothesized to function in the production of reactive oxygen species (ROS) [PMID 12473124]. The phosphatase and oxygen radical-generating activities of PAP's are functionally independent, similar to those of mammalian PAP [PMID 11890682].

Steps:
1. a phosphate monoester + H2O => an alcohol + phosphate (EC 3.1.3.2; ACID-PHOSPHATASE-RXN)
   enzyme: acid phosphatase, encoded by Zm00025ab010770, Zm00025ab010780, Zm00025ab016900, Zm00025ab040820, Zm00025ab050780, Zm00025ab157160, Zm00025ab160510, Zm00025ab209460, Zm00025ab209490, Zm00025ab210100, Zm00025ab281860, Zm00025ab288690, Zm00025ab292990, Zm00025ab294440, Zm00025ab294450, Zm00025ab295150, Zm00025ab305150, Zm00025ab308760, Zm00025ab343180, Zm00025ab359520, Zm00025ab363480, Zm00025ab371500, Zm00025ab375500, Zm00025ab391810, Zm00025ab397320, Zm00025ab401770, Zm00025ab405660, Zm00025ab422290, Zm00025ab426700, Zm00025ab438990

Genes (30): Zm00025ab010770, Zm00025ab010780, Zm00025ab016900, Zm00025ab040820, Zm00025ab050780, Zm00025ab157160, Zm00025ab160510, Zm00025ab209460, Zm00025ab209490, Zm00025ab210100, Zm00025ab281860, Zm00025ab288690, Zm00025ab292990, Zm00025ab294440, Zm00025ab294450, Zm00025ab295150, Zm00025ab305150, Zm00025ab308760, Zm00025ab343180, Zm00025ab359520, Zm00025ab363480, Zm00025ab371500, Zm00025ab375500, Zm00025ab391810, Zm00025ab397320, Zm00025ab401770, Zm00025ab405660, Zm00025ab422290, Zm00025ab426700, Zm00025ab438990
